Organism: Davidia involucrata
Source: MapMan bin assignment (PLAZA 5.0)

Genes assigned to this bin (3):
- Dinv04696
- Dinv36250
- Dinv04697

MapMan bin: RNA processing > pre-mRNA splicing > spliceosome assembly and disassembly > Intron-Lariat Spliceosome (ILS) complex > component STIPL
Identifier: 16.2.7.3.2
Parent bin: RNA processing > pre-mRNA splicing > spliceosome assembly and disassembly > Intron-Lariat Spliceosome (ILS) complex
